Organism: Aquilegia oxysepala
Source: MapMan bin assignment (PLAZA 5.0)

Mercaptopyruvate sulfurtransferase (2):
Aqoxy1G01484, Aqoxy1G03000

Sulfur carrier protein (1):
Aqoxy7G00481

Adenylyltransferase (1):
Aqoxy1G02957

TRNA thiouridylase complex (2):
Aqoxy5G03564, Aqoxy6G01855

MapMan bin: RNA processing > RNA modification > thiolation > CTU1-URM1 pathway
Identifier: 16.5.5.1
Parent bin: RNA processing > RNA modification > thiolation
Child terms with annotated genes: RNA processing > RNA modification > thiolation > CTU1-URM1 pathway > mercaptopyruvate sulfurtransferase (MST/RDH) (2); RNA processing > RNA modification > thiolation > CTU1-URM1 pathway > sulfur carrier protein (URM1) (1); RNA processing > RNA modification > thiolation > CTU1-URM1 pathway > adenylyltransferase (CNX5) (1); RNA processing > RNA modification > thiolation > CTU1-URM1 pathway > CTU1-CTU2 tRNA thiouridylase complex (2)
